# Methane metabolism - Geobacillus lituanicus
KEGG pathway gli00680
Organism: Geobacillus lituanicus (Prokaryotes > Bacteria > Bacilli > Geobacillus)
Genes are placed on KEGG's reference pathway by orthology. The organism may not use every step.
Class: Metabolism > Energy metabolism

[Formaldehyde assimilation, ribulose monophosphate pathway (module M00345, complete in this genome)]
(1) D-Ribulose 5-phosphate + Formaldehyde <=> D-arabino-Hex-3-ulose 6-phosphate (R05338, EC 4.1.2.43). Catalysed by 3-hexulose-6-phosphate synthase: GLN3_03390.
(2) D-arabino-Hex-3-ulose 6-phosphate <=> D-Fructose 6-phosphate (R05339, EC 5.3.1.27). Catalysed by 6-phospho-3-hexuloisomerase: GLN3_03385.
(3) D-Fructose 6-phosphate => D-Fructose 1,6-bisphosphate. ATP + D-Fructose 6-phosphate <=> ADP + D-Fructose 1,6-bisphosphate (R00756, EC 2.7.1.11). Catalysed by 6-phosphofructokinase 1: GLN3_06530.
(4) D-Fructose 1,6-bisphosphate <=> D-Glyceraldehyde 3-phosphate. D-Fructose 1,6-bisphosphate <=> Glycerone phosphate + D-Glyceraldehyde 3-phosphate (R01068, EC 4.1.2.13). Catalysed by fructose-bisphosphate aldolase, class II: GLN3_02655, GLN3_09650.

[Serine biosynthesis, glycerate-3P => serine (module M00020, partly present)]
(1) 3-Phospho-D-glycerate => 3-Phosphonooxypyruvate. 3-Phospho-D-glycerate + NAD+ <=> 3-Phosphonooxypyruvate + NADH + H+ (R01513, EC 1.1.1.95). Catalysed by D-3-phosphoglycerate dehydrogenase / 2-oxoglutarate reductase: GLN3_04160.
(2) 3-Phosphonooxypyruvate => O-Phospho-L-serine. O-Phospho-L-serine + 2-Oxoglutarate <=> 3-Phosphonooxypyruvate + L-Glutamate (R04173, EC 2.6.1.52). Catalysed by phosphoserine aminotransferase: GLN3_13485.
(3) O-Phospho-L-serine => L-Serine. Reaction R00582. No gene is listed for this step.

[Further reactions]
Glycine => L-Serine. 5,10-Methylenetetrahydrofolate + Glycine + H2O <=> Tetrahydrofolate + L-Serine (R00945, EC 2.1.2.1). Catalysed by glycine hydroxymethyltransferase: GLN3_09565.
2-Phospho-D-glycerate <=> Phosphoenolpyruvate. 2-Phospho-D-glycerate <=> Phosphoenolpyruvate + H2O (R00658, EC 4.2.1.11). Catalysed by enolase 1/2/3: GLN3_08015.
Oxaloacetate => (S)-Malate. (S)-Malate + NAD+ <=> Oxaloacetate + NADH + H+ (R00342, EC 1.1.1.37). Catalysed by malate dehydrogenase: GLN3_06500.
Acetate <=> Acetyl phosphate. ATP + Acetate <=> ADP + Acetyl phosphate (R00315, EC 2.7.2.1). Catalysed by acetate kinase: GLN3_06630.
Acetyl phosphate <=> Acetyl-CoA. Acetyl-CoA + Orthophosphate <=> CoA + Acetyl phosphate (R00230, EC 2.3.1.8). Catalysed by phosphate acetyltransferase: GLN3_09800.
Acetate <=> Acetyl-CoA. ATP + Acetate + CoA <=> AMP + Diphosphate + Acetyl-CoA (R00235, EC 6.2.1.1). Catalysed by acetyl-CoA synthetase: GLN3_06670, GLN3_06725.
(2R)-O-Phospho-3-sulfolactate => (2R)-3-Sulfolactate. (2R)-O-Phospho-3-sulfolactate + H2O <=> (2R)-3-Sulfolactate + Orthophosphate (R05789, EC 3.1.3.71). Catalysed by 2-phosphosulfolactate phosphatase: GLN3_15505.
(2R)-3-Sulfolactate => 3-Sulfopyruvate. (2R)-3-Sulfolactate + NAD+ <=> 3-Sulfopyruvate + NADH + H+ (R07136, EC 1.1.1.37). Catalysed by malate dehydrogenase: GLN3_06500.
D-Fructose 1,6-bisphosphate => D-Fructose 6-phosphate. D-Fructose 1,6-bisphosphate + H2O <=> D-Fructose 6-phosphate + Orthophosphate (R00762, EC 3.1.3.11). Catalysed by fructose-1,6-bisphosphatase II: GLN3_09635.
L-Serine => 5,10-Methylenetetrahydromethanopterin. L-Serine + 5,6,7,8-Tetrahydromethanopterin <=> 5,10-Methylenetetrahydromethanopterin + Glycine + H2O (R09099, EC 2.1.2.1). Catalysed by glycine hydroxymethyltransferase: GLN3_09565.
2-Phospho-D-glycerate <=> 3-Phospho-D-glycerate (R01518, EC 5.4.2.12). Catalysed by 2,3-bisphosphoglycerate-independent phosphoglycerate mutase: GLN3_08020.
Formate => CO2. Formate + NAD+ <=> H+ + CO2 + NADH (R00519, EC 1.17.1.9). Catalysed by formate dehydrogenase major subunit: GLN3_12720.

[Modules complete in this genome]
Formaldehyde assimilation, ribulose monophosphate pathway (M00345)
